GMP biosynthesis in Sulfurovum riftiae

Class: Purine metabolism. Proteins placed by automatic annotation (unreviewed entries).

Sub-pathway: GMP from XMP (L-Gln route)
Step 1 of 1: GMP synthase (glutamine-hydrolyzing) (EC 6.3.5.2). Genes: guaA (AS592_05600, A0A151CFF4)
  XMP + L-glutamine + ATP + H2O = GMP + L-glutamate + AMP + diphosphate + 2 H(+) [RHEA:11680]
